Pathway: Base excision repair - Corynebacterium urogenitale
KEGG pathway cuo03410
Organism: Corynebacterium urogenitale (Prokaryotes > Bacteria > Actinomycetota > Corynebacterium)
Derived from the reference map by orthology, which does not show that the pathway is active here.
Class: Genetic Information Processing > Replication and repair

Genes:
* pdg (CUROG_09720): Ultraviolet N-glycosylase/AP lyase [K10773; EC 3.2.2.-, 4.2.99.18]
* ung (CUROG_06240): Uracil-DNA glycosylase [K03648; EC 3.2.2.27]
* nei1 (CUROG_02005): Endonuclease 8 1 [K10563; EC 3.2.2.23, 4.2.99.18]
* fpg1 (CUROG_06195): Formamidopyrimidine-DNA glycosylase 1 [K10563; EC 3.2.2.23, 4.2.99.18]
* nei2 (CUROG_02460): Endonuclease 8 1 [K05522; EC 3.2.2.-, 4.2.99.18]
* tag (CUROG_00715): DNA-3-methyladenine glycosylase 1 [K01246; EC 3.2.2.20]
* xthA (CUROG_01615): Exodeoxyribonuclease III [K01142; EC 3.1.11.2]
* exoA (CUROG_08345): Exodeoxyribonuclease [K01142; EC 3.1.11.2]
* polA (CUROG_04195): DNA polymerase I [K02335; EC 2.7.7.7]
* ligA2 (CUROG_06630): DNA ligase [K01972; EC 6.5.1.2]
